Pathway: Quorum sensing - Treponema socranskii subsp. buccale
KEGG pathway tsk02024
Organism: Treponema socranskii subsp. buccale (Prokaryotes > Bacteria > Spirochaetota > Treponema)
The steps and any description are KEGG's general ones. This genome's genes are matched to them by orthology.
Class: Cellular Processes > Cellular community - prokaryotes

Quorum sensing (QS) is a regulatory system that allows bacteria to share information about cell density and adjust gene expression accordingly. All QS bacteria produce and release chemical signal molecules called autoinducers (AIs) that increase in concentration as a function of cell density. The most commonly studied AIs belong to one of the following three categories: acylated homoserine lactones, also referred to as AI-1, used by Gram-negative bacteria; peptide signals, used by Gram-positive bacteria; and AI-2, used by both Gram-negative and Gram-positive bacteria. QS can be divided into at least 4 steps: production of AIs by the bacterial cell; release of AIs, either actively or passively, into the surrounding environment; recognition of AIs by specific receptors; and leading to changes in gene regulation once they exceed a threshold concentration. The processes controlled by QS include virulence, competence, conjugation, antibiotic production, motility, sporulation, and biofilm formation.

Genes
- HRI97_08130: substrate-binding domain-containing protein [K10555]
- HRI97_08140: ABC transporter permease [K10556]
- HRI97_08135: autoinducer 2 import system permease LsrD [K10557]
- HRI97_08145: sugar ABC transporter ATP-binding protein [K10558]
- lsrK (HRI97_08155): autoinducer-2 kinase [K11216; EC 2.7.1.189]
- lsrF (HRI97_08125): 3-hydroxy-5-phosphonooxypentane-2,4-dione thiolase [K08321; EC 2.3.1.245]
- HRI97_00170: ABC transporter substrate-binding protein [K01999]
- HRI97_09385: ABC transporter substrate-binding protein [K01999]
- HRI97_00175: branched-chain amino acid ABC transporter permease [K01997]
- HRI97_09380: branched-chain amino acid ABC transporter permease [K01997]
- HRI97_00180: branched-chain amino acid ABC transporter permease [K01998]
- HRI97_09375: branched-chain amino acid ABC transporter permease [K01998]
- HRI97_00185: ABC transporter ATP-binding protein [K01995]
- HRI97_00800: ABC transporter ATP-binding protein [K01995]
- HRI97_09370: ABC transporter ATP-binding protein [K01995]
- HRI97_00190: ABC transporter ATP-binding protein [K01996]
- HRI97_00805: ABC transporter ATP-binding protein [K01996]
- HRI97_09365: ABC transporter ATP-binding protein [K01996]
- HRI97_02405: long-chain fatty acid--CoA ligase [K01897; EC 6.2.1.3]
- HRI97_04530: long-chain fatty acid--CoA ligase [K01897; EC 6.2.1.3]
- HRI97_11520: AMP-binding protein [K01897; EC 6.2.1.3]
- oppB (HRI97_10970): oligopeptide ABC transporter permease OppB [K15581]
- HRI97_10965: ABC transporter permease [K15582]
- HRI97_10960: ABC transporter ATP-binding protein [K15583]
- HRI97_10955: ATP-binding cassette domain-containing protein [K10823]
- HRI97_04985: ABC transporter substrate-binding protein [K02035]
- HRI97_04970: ATP-binding cassette domain-containing protein [K02031]
- HRI97_07065: ABC transporter ATP-binding protein [K02032]
- yidC (HRI97_00080): membrane protein insertase YidC [K03217]
- secE (HRI97_02860): preprotein translocase subunit SecE [K03073]
- secY (HRI97_02320): preprotein translocase subunit SecY [K03076]
- yajC (HRI97_08895): preprotein translocase subunit YajC [K03210]
- secA (HRI97_07005): preprotein translocase subunit SecA [K03070; EC 7.4.2.8]
- ftsY (HRI97_04310): signal recognition particle-docking protein FtsY [K03110]
- ffh (HRI97_09560): signal recognition particle protein [K03106; EC 3.6.5.4]
